Organism: Marinobacter psychrophilus. Proteins placed by automatic annotation (unreviewed entries).

Member: UDP-glucose 4-epimerase (EC 5.1.3.2). Genes: ABA45_10925 (A0A0H4I5L8)
  UDP-alpha-D-glucose = UDP-alpha-D-galactose [RHEA:22168]

Pathway: galactose metabolism (carbohydrate metabolism) in Marinobacter psychrophilus.
